# LOC_Os03g56580 targets (part 2 of 2)

Organism: Oryza sativa Japonica Group
Source: PlantRegMap

Genes with the motif in their promoter, continued:
LOC_Os06g14170, LOC_Os06g14260, LOC_Os06g14610, LOC_Os06g14640, LOC_Os06g14730, LOC_Os06g14750, LOC_Os06g14940, LOC_Os06g14960, LOC_Os06g15200, LOC_Os06g15210, LOC_Os06g15640, LOC_Os06g15900, LOC_Os06g16430, LOC_Os06g16950, LOC_Os06g17280, LOC_Os06g17590, LOC_Os06g18690, LOC_Os06g18750, LOC_Os06g19820, LOC_Os06g19854, LOC_Os06g19870, LOC_Os06g19880, LOC_Os06g19980, LOC_Os06g20230, LOC_Os06g21150,
LOC_Os06g21430, LOC_Os06g21730, LOC_Os06g22010, LOC_Os06g22220, LOC_Os06g22400, LOC_Os06g23350, LOC_Os06g24150, LOC_Os06g24190, LOC_Os06g24570, LOC_Os06g24610, LOC_Os06g24620, LOC_Os06g25000, LOC_Os06g25250, LOC_Os06g25260, LOC_Os06g25750, LOC_Os06g25990, LOC_Os06g27700, LOC_Os06g28860, LOC_Os06g28890, LOC_Os06g29190, LOC_Os06g30440, LOC_Os06g30570, LOC_Os06g30660, LOC_Os06g30770, LOC_Os06g31340,
LOC_Os06g31360, LOC_Os06g31880, LOC_Os06g32220, LOC_Os06g32330, LOC_Os06g32510, LOC_Os06g32520, LOC_Os06g33160, LOC_Os06g33350, LOC_Os06g33380, LOC_Os06g33520, LOC_Os06g33549, LOC_Os06g35230, LOC_Os06g35290, LOC_Os06g35890, LOC_Os06g36230, LOC_Os06g36530, LOC_Os06g37600, LOC_Os06g38594, LOC_Os06g38764, LOC_Os06g39510, LOC_Os06g40010, LOC_Os06g41620, LOC_Os06g41890, LOC_Os06g41990, LOC_Os06g42020,
LOC_Os06g42320, LOC_Os06g42330, LOC_Os06g42340, LOC_Os06g42730, LOC_Os06g42900, LOC_Os06g42920, LOC_Os06g43110, LOC_Os06g43150, LOC_Os06g43160, LOC_Os06g43670, LOC_Os06g44220, LOC_Os06g44390, LOC_Os06g44700, LOC_Os06g44710, LOC_Os06g44830, LOC_Os06g45360, LOC_Os06g45460, LOC_Os06g46980, LOC_Os06g48630, LOC_Os06g49100, LOC_Os06g49330, LOC_Os06g49370, LOC_Os06g49860, LOC_Os06g50010, LOC_Os06g50080,
LOC_Os06g50610, LOC_Os06g50760, LOC_Os06g50840, LOC_Os07g01190, LOC_Os07g01850, LOC_Os07g02040, LOC_Os07g02120, LOC_Os07g02140, LOC_Os07g03270, LOC_Os07g04460, LOC_Os07g04510, LOC_Os07g04590, LOC_Os07g04620, LOC_Os07g04720, LOC_Os07g05230, LOC_Os07g05400, LOC_Os07g05440, LOC_Os07g05560, LOC_Os07g05930, LOC_Os07g06560, LOC_Os07g07780, LOC_Os07g08170, LOC_Os07g08180, LOC_Os07g08490, LOC_Os07g09030,
LOC_Os07g09430, LOC_Os07g09620, LOC_Os07g10710, LOC_Os07g10780, LOC_Os07g11030, LOC_Os07g11739, LOC_Os07g11770, LOC_Os07g11830, LOC_Os07g12740, LOC_Os07g13800, LOC_Os07g14620, LOC_Os07g14680, LOC_Os07g15090, LOC_Os07g15120, LOC_Os07g15240, LOC_Os07g15350, LOC_Os07g15460, LOC_Os07g15990, LOC_Os07g16210, LOC_Os07g16440, LOC_Os07g16470, LOC_Os07g16660, LOC_Os07g16830, LOC_Os07g17070, LOC_Os07g17140,
LOC_Os07g17340, LOC_Os07g17470, LOC_Os07g17510, LOC_Os07g17820, LOC_Os07g17900, LOC_Os07g17930, LOC_Os07g17950, LOC_Os07g18210, LOC_Os07g18370, LOC_Os07g18420, LOC_Os07g18790, LOC_Os07g18900, LOC_Os07g19330, LOC_Os07g19340, LOC_Os07g20150, LOC_Os07g20310, LOC_Os07g20660, LOC_Os07g20830, LOC_Os07g22240, LOC_Os07g22310, LOC_Os07g22400, LOC_Os07g22420, LOC_Os07g22830, LOC_Os07g23430, LOC_Os07g23494,
LOC_Os07g23560, LOC_Os07g24280, LOC_Os07g24370, LOC_Os07g24800, LOC_Os07g25130, LOC_Os07g25280, LOC_Os07g25340, LOC_Os07g25900, LOC_Os07g26240, LOC_Os07g26740, LOC_Os07g26770, LOC_Os07g26780, LOC_Os07g26850, LOC_Os07g26890, LOC_Os07g27200, LOC_Os07g27650, LOC_Os07g27880, LOC_Os07g28560, LOC_Os07g28670, LOC_Os07g28700, LOC_Os07g29180, LOC_Os07g29200, LOC_Os07g29210, LOC_Os07g29570, LOC_Os07g29710,
LOC_Os07g30900, LOC_Os07g31840, LOC_Os07g31900, LOC_Os07g32810, LOC_Os07g33170, LOC_Os07g33180, LOC_Os07g33330, LOC_Os07g34090, LOC_Os07g34150, LOC_Os07g34510, LOC_Os07g34680, LOC_Os07g34910, LOC_Os07g34950, LOC_Os07g35090, LOC_Os07g35130, LOC_Os07g35550, LOC_Os07g35660, LOC_Os07g36170, LOC_Os07g36250, LOC_Os07g36420, LOC_Os07g36450, LOC_Os07g36465, LOC_Os07g37410, LOC_Os07g37470, LOC_Os07g37500,
LOC_Os07g37520, LOC_Os07g37730, LOC_Os07g37940, LOC_Os07g38700, LOC_Os07g40070, LOC_Os07g40700, LOC_Os07g41030, LOC_Os07g42540, LOC_Os07g42620, LOC_Os07g42810, LOC_Os07g45100, LOC_Os07g45195, LOC_Os07g45210, LOC_Os07g46010, LOC_Os07g46480, LOC_Os07g46800, LOC_Os07g47260, LOC_Os07g47490, LOC_Os07g48210, LOC_Os07g48350, LOC_Os08g01120, LOC_Os08g01950, LOC_Os08g02610, LOC_Os08g02680, LOC_Os08g02690,
LOC_Os08g03510, LOC_Os08g03550, LOC_Os08g03910, LOC_Os08g04070, LOC_Os08g04600, LOC_Os08g04720, LOC_Os08g04740, LOC_Os08g04850, LOC_Os08g04870, LOC_Os08g05050, LOC_Os08g05220, LOC_Os08g05430, LOC_Os08g05990, LOC_Os08g06150, LOC_Os08g06830, LOC_Os08g06980, LOC_Os08g07300, LOC_Os08g07930, LOC_Os08g08150, LOC_Os08g08170, LOC_Os08g08310, LOC_Os08g08400, LOC_Os08g08730, LOC_Os08g08950, LOC_Os08g09320,
LOC_Os08g09460, LOC_Os08g09580, LOC_Os08g09680, LOC_Os08g10210, LOC_Os08g10460, LOC_Os08g10700, LOC_Os08g10890, LOC_Os08g10930, LOC_Os08g11240, LOC_Os08g11330, LOC_Os08g11590, LOC_Os08g12040, LOC_Os08g12700, LOC_Os08g13170, LOC_Os08g13300, LOC_Os08g13600, LOC_Os08g13710, LOC_Os08g14170, LOC_Os08g14520, LOC_Os08g15000, LOC_Os08g15370, LOC_Os08g15970, LOC_Os08g16600, LOC_Os08g16950, LOC_Os08g17000,
LOC_Os08g17010, LOC_Os08g17270, LOC_Os08g17400, LOC_Os08g18120, LOC_Os08g18140, LOC_Os08g18860, LOC_Os08g19130, LOC_Os08g19610, LOC_Os08g19640, LOC_Os08g19710, LOC_Os08g19930, LOC_Os08g20630, LOC_Os08g21370, LOC_Os08g21380, LOC_Os08g21710, LOC_Os08g21869, LOC_Os08g21920, LOC_Os08g21990, LOC_Os08g22012, LOC_Os08g22036, LOC_Os08g22054, LOC_Os08g23150, LOC_Os08g23320, LOC_Os08g23440, LOC_Os08g24160,
LOC_Os08g24510, LOC_Os08g24550, LOC_Os08g24660, LOC_Os08g25270, LOC_Os08g25340, LOC_Os08g26960, LOC_Os08g27060, LOC_Os08g27220, LOC_Os08g27470, LOC_Os08g27759, LOC_Os08g27810, LOC_Os08g28050, LOC_Os08g28780, LOC_Os08g29790, LOC_Os08g30050, LOC_Os08g30150, LOC_Os08g30380, LOC_Os08g31000, LOC_Os08g31020, LOC_Os08g31480, LOC_Os08g32110, LOC_Os08g32730, LOC_Os08g33154, LOC_Os08g33940, LOC_Os08g34240,
LOC_Os08g34300, LOC_Os08g34570, LOC_Os08g34830, LOC_Os08g34960, LOC_Os08g35530, LOC_Os08g35790, LOC_Os08g35830, LOC_Os08g35880, LOC_Os08g35980, LOC_Os08g36140, LOC_Os08g36920, LOC_Os08g37350, LOC_Os08g37720, LOC_Os08g37874, LOC_Os08g38500, LOC_Os08g38710, LOC_Os08g38950, LOC_Os08g40270, LOC_Os08g40580, LOC_Os08g40740, LOC_Os08g41850, LOC_Os08g41860, LOC_Os08g41930, LOC_Os08g42510, LOC_Os08g42760,
LOC_Os08g43120, LOC_Os08g44540, LOC_Os08g45120, LOC_Os09g01006, LOC_Os09g01730, LOC_Os09g02890, LOC_Os09g02900, LOC_Os09g02950, LOC_Os09g03710, LOC_Os09g03790, LOC_Os09g03980, LOC_Os09g04380, LOC_Os09g04384, LOC_Os09g04650, LOC_Os09g04910, LOC_Os09g05110, LOC_Os09g06290, LOC_Os09g06670, LOC_Os09g07250, LOC_Os09g07330, LOC_Os09g07840, LOC_Os09g08730, LOC_Os09g08760, LOC_Os09g09310, LOC_Os09g09530,
LOC_Os09g09540, LOC_Os09g09940, LOC_Os09g10120, LOC_Os09g10140, LOC_Os09g10160, LOC_Os09g10240, LOC_Os09g10360, LOC_Os09g10610, LOC_Os09g10720, LOC_Os09g11180, LOC_Os09g11350, LOC_Os09g11830, LOC_Os09g12180, LOC_Os09g12210, LOC_Os09g13360, LOC_Os09g13490, LOC_Os09g14260, LOC_Os09g14320, LOC_Os09g14530, LOC_Os09g14750, LOC_Os09g15400, LOC_Os09g15570, LOC_Os09g15590, LOC_Os09g15620, LOC_Os09g15880,
LOC_Os09g16070, LOC_Os09g16860, LOC_Os09g16940, LOC_Os09g16970, LOC_Os09g17180, LOC_Os09g17700, LOC_Os09g18090, LOC_Os09g19830, LOC_Os09g19990, LOC_Os09g20210, LOC_Os09g20670, LOC_Os09g20870, LOC_Os09g21470, LOC_Os09g21510, LOC_Os09g21780, LOC_Os09g22080, LOC_Os09g22140, LOC_Os09g22220, LOC_Os09g22320, LOC_Os09g22520, LOC_Os09g23380, LOC_Os09g23480, LOC_Os09g23590, LOC_Os09g23850, LOC_Os09g23990,
LOC_Os09g24220, LOC_Os09g24630, LOC_Os09g24890, LOC_Os09g24970, LOC_Os09g24990, LOC_Os09g25070, LOC_Os09g25350, LOC_Os09g26230, LOC_Os09g26690, LOC_Os09g26740, LOC_Os09g27120, LOC_Os09g27140, LOC_Os09g27250, LOC_Os09g27390, LOC_Os09g29010, LOC_Os09g29350, LOC_Os09g29510, LOC_Os09g29610, LOC_Os09g31420, LOC_Os09g31442, LOC_Os09g32750, LOC_Os09g32830, LOC_Os09g32920, LOC_Os09g32930, LOC_Os09g32968,
LOC_Os09g32972, LOC_Os09g33930, LOC_Os09g34070, LOC_Os09g34860, LOC_Os09g35580, LOC_Os09g35960, LOC_Os09g36560, LOC_Os09g36710, LOC_Os09g36890, LOC_Os09g36976, LOC_Os09g37050, LOC_Os09g37990, LOC_Os09g38030, LOC_Os09g38750, LOC_Os09g38755, LOC_Os09g38890, LOC_Os09g39390, LOC_Os10g01250, LOC_Os10g01450, LOC_Os10g01940, LOC_Os10g02050, LOC_Os10g02180, LOC_Os10g02190, LOC_Os10g02400, LOC_Os10g02560,
LOC_Os10g03090, LOC_Os10g03630, LOC_Os10g03880, LOC_Os10g03920, LOC_Os10g05329, LOC_Os10g06180, LOC_Os10g06600, LOC_Os10g06650, LOC_Os10g06690, LOC_Os10g06900, LOC_Os10g06970, LOC_Os10g07554, LOC_Os10g08002, LOC_Os10g08220, LOC_Os10g08260, LOC_Os10g08440, LOC_Os10g09410, LOC_Os10g09430, LOC_Os10g09950, LOC_Os10g10640, LOC_Os10g10904, LOC_Os10g11150, LOC_Os10g11320, LOC_Os10g11384, LOC_Os10g13690,
LOC_Os10g13900, LOC_Os10g15120, LOC_Os10g16510, LOC_Os10g16610, LOC_Os10g16824, LOC_Os10g17130, LOC_Os10g17870, LOC_Os10g19010, LOC_Os10g19300, LOC_Os10g19930, LOC_Os10g21784, LOC_Os10g22130, LOC_Os10g22810, LOC_Os10g23940, LOC_Os10g24200, LOC_Os10g24310, LOC_Os10g24350, LOC_Os10g24370, LOC_Os10g24690, LOC_Os10g24840, LOC_Os10g25590, LOC_Os10g26670, LOC_Os10g28110, LOC_Os10g28280, LOC_Os10g28750,
LOC_Os10g28830, LOC_Os10g28950, LOC_Os10g28975, LOC_Os10g29000, LOC_Os10g29170, LOC_Os10g29800, LOC_Os10g30130, LOC_Os10g30210, LOC_Os10g30270, LOC_Os10g30460, LOC_Os10g30750, LOC_Os10g30760, LOC_Os10g30944, LOC_Os10g31220, LOC_Os10g31360, LOC_Os10g31770, LOC_Os10g32080, LOC_Os10g32570, LOC_Os10g32620, LOC_Os10g33500, LOC_Os10g33710, LOC_Os10g33720, LOC_Os10g33850, LOC_Os10g34220, LOC_Os10g35270,
LOC_Os10g35750, LOC_Os10g36130, LOC_Os10g36250, LOC_Os10g36260, LOC_Os10g36430, LOC_Os10g37840, LOC_Os10g38314, LOC_Os10g38510, LOC_Os10g39510, LOC_Os10g39930, LOC_Os10g40000, LOC_Os10g40584, LOC_Os10g41360, LOC_Os10g42210, LOC_Os10g42448, LOC_Os10g42480, LOC_Os10g43060, LOC_Os11g01270, LOC_Os11g01350, LOC_Os11g02490, LOC_Os11g02910, LOC_Os11g03650, LOC_Os11g04090, LOC_Os11g04140, LOC_Os11g04470,
LOC_Os11g05680, LOC_Os11g06040, LOC_Os11g06140, LOC_Os11g06320, LOC_Os11g06410, LOC_Os11g06590, LOC_Os11g06595, LOC_Os11g06950, LOC_Os11g07320, LOC_Os11g07340, LOC_Os11g07620, LOC_Os11g08440, LOC_Os11g08460, LOC_Os11g08620, LOC_Os11g08850, LOC_Os11g09200, LOC_Os11g09530, LOC_Os11g09900, LOC_Os11g11140, LOC_Os11g12150, LOC_Os11g13540, LOC_Os11g13650, LOC_Os11g13730, LOC_Os11g13820, LOC_Os11g14030,
LOC_Os11g14390, LOC_Os11g15320, LOC_Os11g15360, LOC_Os11g17220, LOC_Os11g18220, LOC_Os11g18230, LOC_Os11g18240, LOC_Os11g18630, LOC_Os11g19650, LOC_Os11g19660, LOC_Os11g19710, LOC_Os11g19930, LOC_Os11g19980, LOC_Os11g20190, LOC_Os11g20270, LOC_Os11g20350, LOC_Os11g20520, LOC_Os11g21800, LOC_Os11g21890, LOC_Os11g22200, LOC_Os11g22230, LOC_Os11g22280, LOC_Os11g24600, LOC_Os11g24870, LOC_Os11g24990,
LOC_Os11g25380, LOC_Os11g26200, LOC_Os11g26280, LOC_Os11g26420, LOC_Os11g26760, LOC_Os11g27840, LOC_Os11g28510, LOC_Os11g28860, LOC_Os11g29274, LOC_Os11g30000, LOC_Os11g30080, LOC_Os11g30552, LOC_Os11g31100, LOC_Os11g31380, LOC_Os11g31430, LOC_Os11g31820, LOC_Os11g32150, LOC_Os11g32250, LOC_Os11g32369, LOC_Os11g32380, LOC_Os11g32990, LOC_Os11g34364, LOC_Os11g34480, LOC_Os11g34560, LOC_Os11g34640,
LOC_Os11g35070, LOC_Os11g35600, LOC_Os11g35940, LOC_Os11g35960, LOC_Os11g36170, LOC_Os11g36460, LOC_Os11g36700, LOC_Os11g36980, LOC_Os11g37140, LOC_Os11g37370, LOC_Os11g37610, LOC_Os11g37720, LOC_Os11g38550, LOC_Os11g38660, LOC_Os11g38800, LOC_Os11g38830, LOC_Os11g38990, LOC_Os11g39170, LOC_Os11g39660, LOC_Os11g40420, LOC_Os11g40490, LOC_Os11g40620, LOC_Os11g41850, LOC_Os11g43070, LOC_Os11g43430,
LOC_Os11g43460, LOC_Os11g44930, LOC_Os11g45140, LOC_Os11g45250, LOC_Os11g45410, LOC_Os11g45420, LOC_Os11g45500, LOC_Os11g46010, LOC_Os11g46180, LOC_Os11g47500, LOC_Os11g47510, LOC_Os11g47690, LOC_Os11g47850, LOC_Os12g01220, LOC_Os12g01230, LOC_Os12g01640, LOC_Os12g01870, LOC_Os12g01970, LOC_Os12g02430, LOC_Os12g05060, LOC_Os12g05170, LOC_Os12g06020, LOC_Os12g06840, LOC_Os12g07400, LOC_Os12g07470,
LOC_Os12g07700, LOC_Os12g07960, LOC_Os12g09680, LOC_Os12g10100, LOC_Os12g10620, LOC_Os12g11160, LOC_Os12g11200, LOC_Os12g11560, LOC_Os12g12750, LOC_Os12g13750, LOC_Os12g14050, LOC_Os12g14350, LOC_Os12g15430, LOC_Os12g15510, LOC_Os12g15660, LOC_Os12g15790, LOC_Os12g16040, LOC_Os12g16450, LOC_Os12g16790, LOC_Os12g16860, LOC_Os12g16910, LOC_Os12g17120, LOC_Os12g17610, LOC_Os12g17640, LOC_Os12g17730,
LOC_Os12g18090, LOC_Os12g18130, LOC_Os12g18140, LOC_Os12g18830, LOC_Os12g19130, LOC_Os12g19304, LOC_Os12g19320, LOC_Os12g19570, LOC_Os12g20169, LOC_Os12g21590, LOC_Os12g21798, LOC_Os12g21860, LOC_Os12g22330, LOC_Os12g22520, LOC_Os12g22640, LOC_Os12g22660, LOC_Os12g22900, LOC_Os12g23240, LOC_Os12g23770, LOC_Os12g23840, LOC_Os12g23930, LOC_Os12g24100, LOC_Os12g24240, LOC_Os12g24290, LOC_Os12g24710,
LOC_Os12g24900, LOC_Os12g25050, LOC_Os12g25240, LOC_Os12g25494, LOC_Os12g25500, LOC_Os12g25570, LOC_Os12g25830, LOC_Os12g26040, LOC_Os12g26260, LOC_Os12g26980, LOC_Os12g27080, LOC_Os12g27090, LOC_Os12g27320, LOC_Os12g27500, LOC_Os12g28640, LOC_Os12g28860, LOC_Os12g28930, LOC_Os12g28960, LOC_Os12g29140, LOC_Os12g29420, LOC_Os12g29430, LOC_Os12g30380, LOC_Os12g30410, LOC_Os12g30650, LOC_Os12g31020,
LOC_Os12g31270, LOC_Os12g31420, LOC_Os12g31880, LOC_Os12g31990, LOC_Os12g32150, LOC_Os12g32170, LOC_Os12g33060, LOC_Os12g33250, LOC_Os12g33480, LOC_Os12g33490, LOC_Os12g33670, LOC_Os12g33780, LOC_Os12g33830, LOC_Os12g34260, LOC_Os12g34419, LOC_Os12g34874, LOC_Os12g34980, LOC_Os12g35650, LOC_Os12g35870, LOC_Os12g36050, LOC_Os12g36130, LOC_Os12g36320, LOC_Os12g36340, LOC_Os12g36380, LOC_Os12g36480,
LOC_Os12g36760, LOC_Os12g36800, LOC_Os12g37230, LOC_Os12g37480, LOC_Os12g37519, LOC_Os12g37920, LOC_Os12g37990, LOC_Os12g38000, LOC_Os12g38520, LOC_Os12g38590, LOC_Os12g38680, LOC_Os12g38830, LOC_Os12g39080, LOC_Os12g39170, LOC_Os12g39480, LOC_Os12g40030, LOC_Os12g40180, LOC_Os12g40380, LOC_Os12g40390, LOC_Os12g40680, LOC_Os12g40830, LOC_Os12g41840, LOC_Os12g41850, LOC_Os12g42480, LOC_Os12g42540,
LOC_Os12g42920, LOC_Os12g43060, LOC_Os12g43200, LOC_Os12g43480, NINJA2, SPO11-3
